MapMan bin: Phytohormone action > signalling peptides > NCRP (non-cysteine-rich-peptide) category > DVL/ROT-peptide activity
Species: Oryza sativa ssp. indica
Database: MapMan bin assignment (PLAZA 5.0)
Identifier: 11.10.1.6
Parent bin: Phytohormone action > signalling peptides > NCRP (non-cysteine-rich-peptide) category
Child terms with annotated genes: Phytohormone action > signalling peptides > NCRP (non-cysteine-rich-peptide) category > DVL/ROT-peptide activity > DVL/RTFL-precursor polypeptide (7)

Phytohormone action > signalling peptides > NCRP (non-cysteine-rich-peptide) category > DVL/ROT-peptide activity > DVL/RTFL-precursor polypeptide (7):
OsR498G0101148100.01 OsR498G1120773300.01 OsR498G0102777400.01 OsR498G0509858900.01 OsR498G0102318100.01 OsR498G1221919700.01 OsR498G0510981800.01
